Cell cycle organisation > organelle division > plastid division > FtsZ ring placement > assembly factor (MinD)
Trochodendron aralioides, MapMan bin assignment (PLAZA 5.0)

Identifier: 13.6.1.2.1
Parent bin: Cell cycle organisation > organelle division > plastid division > FtsZ ring placement

Genes assigned to this bin (2):
- TAR374G0782
- TAR375G0765
